Proline degradation in Methylomonas methanica MC09

Genome GCF_000214665.1 (Gammaproteobacteria); 2 of 2 orthologous groups present.

- AdhE, Succinate-semialdehyde dehydrogenase (COG1012; EC 1.2.1.16): METME_RS18510 (WP_013820269.1, 468 aa), METME_RS18925 (WP_013820349.1, 530 aa)
  (1) succinate semialdehyde + NADP(+) + H2O = succinate + NADPH + 2 H(+). (2) succinate semialdehyde + NAD(+) + H2O = succinate + NADH + 2 H(+)
- PutA, Proline dehydrogenase (COG0506; EC 1.5.5.2): METME_RS20615 (WP_013820674.1, 1036 aa)
  L-proline + a quinone = (S)-1-pyrroline-5-carboxylate + a quinol + H(+)
